# Protein homeostasis > ubiquitin-proteasome system > membrane-associated protein degradation > ER-associated protein degradation (ERAD) > substrate processing > E4 multiubiquitination enzyme (UFD2)

Organism: Punica granatum
Source: MapMan bin assignment (PLAZA 5.0)

Genes assigned to this bin (1):
- PGR004G0109

Identifier: 19.2.4.2.3.1
Parent bin: Protein homeostasis > ubiquitin-proteasome system > membrane-associated protein degradation > ER-associated protein degradation (ERAD) > substrate processing
